# RNA processing > RNA export > TREX/THO ribonucleoparticle (RNP) trafficking complex > THO subcomplex > component THOC5

Organism: Spirodela polyrhiza
Source: MapMan bin assignment (MapMan store resource 545)

Genes assigned to this bin (1):
- spipo20g0019300

Identifier: 16.3.2.1.4
Parent bin: RNA processing > RNA export > TREX/THO ribonucleoparticle (RNP) trafficking complex > THO subcomplex
